Organism: Homo sapiens

Components:
1. AHCYL1 (S-adenosylhomocysteine hydrolase-like protein 1, UniProt O43865)
2. PIP4K2A (Phosphatidylinositol 5-phosphate 4-kinase type-2 alpha, UniProt P48426)
3. PIP4K2B (Phosphatidylinositol 5-phosphate 4-kinase type-2 beta, UniProt P78356)
4. GRM3 (Metabotropic glutamate receptor 3, UniProt Q14832)
5. CHD9 (ATP-dependent chromatin remodeler CHD9, UniProt Q3L8U1)
6. MEX3C (RNA-binding E3 ubiquitin-protein ligase MEX3C, UniProt Q5U5Q3)
7. MEX3B (RNA-binding protein MEX3B, UniProt Q6ZN04)
8. PLCD3 (1-phosphatidylinositol 4,5-bisphosphate phosphodiesterase delta-3, UniProt Q8N3E9)
9. PIP4K2C (Phosphatidylinositol 5-phosphate 4-kinase type-2 gamma, UniProt Q8TBX8)
10. PNISR (Arginine/serine-rich protein PNISR, UniProt Q8TF01)
11. DIP2C (Disco-interacting protein 2 homolog C, UniProt Q9Y2E4)

hu.MAP: huMAP3_08289.1
Evidence: machine learning method evidence used in automatic assertion (ECO:0008004)

Complex: Predicted complex AHCYL1-CHD9-DIP2C-GRM3 and others
Complex Portal accession: CPX-10751